Osmoregulated periplasmic glucan (OPG) biosynthesis in Thermochromatium tepidum ATCC 43061

Class: Glycan metabolism. Proteins placed by automatic annotation (unreviewed entries).

Other members. Genes: E6P07_01135 (A0A6I6E5I6)
